# Glycerolipid metabolism - Cyanothece sp. PCC 7425
KEGG pathway cyn00561
Organism: Cyanothece sp. PCC 7425 (Prokaryotes > Bacteria > Cyanobacteriota > Cyanothece)
The steps and any description are KEGG's general ones. This genome's genes are matched to them by orthology.
Class: Metabolism > Lipid metabolism

[Sulfoquinovosyldiacylglycerol (SQDG) biosynthesis, glucose-1P => SQDG (module M01048, complete in this genome)]
1. D-Glucose 1-phosphate => UDP-glucose. UTP + D-Glucose 1-phosphate <=> Diphosphate + UDP-glucose (R00289, EC 2.7.7.9). Catalysed by UTP---glucose-1-phosphate uridylyltransferase: Cyan7425_3932.
2. UDP-glucose => UDP-6-sulfoquinovose. UDP-glucose + Sulfite <=> UDP-6-sulfoquinovose + H2O (R05775, EC 3.13.1.1). Catalysed by UDP-sulfoquinovose synthase: Cyan7425_0273, Cyan7425_3915.
3. UDP-6-sulfoquinovose + 1,2-Diacyl-sn-glycerol => Sulfoquinovosyldiacylglycerol. UDP-6-sulfoquinovose + 1,2-Diacyl-sn-glycerol <=> Sulfoquinovosyldiacylglycerol + UDP (R06867). Catalysed by sulfoquinovosyltransferase: Cyan7425_4643.

[Triacylglycerol biosynthesis (module M00089, partly present)]
1. sn-Glycerol 3-phosphate => 1-Acyl-sn-glycerol 3-phosphate. Reaction R00851. No gene is listed for this step.
2. 1-Acyl-sn-glycerol 3-phosphate => Phosphatidate. Phosphatidate + CoA <=> 1-Acyl-sn-glycerol 3-phosphate + Acyl-CoA (R02241, EC 2.3.1.51). Catalysed by 1-acyl-sn-glycerol-3-phosphate acyltransferase: Cyan7425_3412, Cyan7425_4391.
3. Phosphatidate => 1,2-Diacyl-sn-glycerol. Reaction R02239. No gene is listed for this step.
4. 1,2-Diacyl-sn-glycerol => Triacylglycerol. Triacylglycerol + CoA <=> 1,2-Diacyl-sn-glycerol + Acyl-CoA (R02251, EC 2.3.1.20). Catalysed by diacylglycerol/phytol O-acyltransferase: Cyan7425_3690.

[Further reactions]
1-Acylglycerol => Glycerol. 1-Acylglycerol + H2O <=> Glycerol + Fatty acid (R01351, EC 3.1.1.23). Catalysed by acylglycerol lipase: Cyan7425_3067.
Acyl phosphate + sn-Glycerol 3-phosphate => 1-Acyl-sn-glycerol 3-phosphate. Acyl phosphate + sn-Glycerol 3-phosphate <=> 1-Acyl-sn-glycerol 3-phosphate + Orthophosphate (R12241, EC 2.3.1.275). Catalysed by acyl phosphate:glycerol-3-phosphate acyltransferase: Cyan7425_0247.
1,2-Diacyl-sn-glycerol => Phosphatidate. ATP + 1,2-Diacyl-sn-glycerol <=> ADP + Phosphatidate (R02240, EC 2.7.1.107). Catalysed by diacylglycerol kinase (ATP): Cyan7425_4493.
1,2-Diacyl-sn-glycerol => 3-D-Glucosyl-1,2-diacylglycerol. UDP-glucose + 1,2-Diacyl-sn-glycerol <=> UDP + 3-D-Glucosyl-1,2-diacylglycerol (R02689, EC 2.4.1.336). Catalysed by 1,2-diacylglycerol 3-beta-glucosyltransferase: Cyan7425_0430.
D-Glycerate => 3-Phospho-D-glycerate. ATP + D-Glycerate <=> ADP + 3-Phospho-D-glycerate (R01514, EC 2.7.1.31). Catalysed by D-glycerate 3-kinase: Cyan7425_0459.
Acyl-[acyl-carrier protein] => Acyl phosphate. Acyl-[acyl-carrier protein] + Orthophosphate <=> Acyl phosphate + Acyl-carrier protein (R12240, EC 2.3.1.274). Catalysed by phosphate acyltransferase: Cyan7425_2501.

[Modules complete in this genome]
Sulfoquinovosyldiacylglycerol (SQDG) biosynthesis, glucose-1P => SQDG (M01048)
